Polyketide sugar unit biosynthesis - Poriferisphaera corsica
KEGG pathway pcor00523
Organism: Poriferisphaera corsica (Prokaryotes > Bacteria > Planctomycetota > Poriferisphaera)
Derived from the reference map by orthology, which does not show that the pathway is active here.
Class: Metabolism > Metabolism of terpenoids and polyketides

dTDP-L-Rha biosynthesis, Glc-1P => dTDP-L-Rha (module M00793, partly present):
(1) D-Glucose 1-phosphate => dTDP-glucose. dTTP + D-Glucose 1-phosphate <=> Diphosphate + dTDP-glucose (R02328, EC 2.7.7.24). Catalysed by glucose-1-phosphate thymidylyltransferase: gtaB (KS4_25130), rmlA (KS4_31860).
(2) dTDP-glucose => dTDP-4-oxo-6-deoxy-D-glucose. dTDP-glucose <=> dTDP-4-oxo-6-deoxy-D-glucose + H2O (R06513, EC 4.2.1.46). Catalysed by dTDP-glucose 4,6-dehydratase: rfbB (KS4_31850).
(3) dTDP-4-oxo-6-deoxy-D-glucose <=> dTDP-4-dehydro-beta-L-rhamnose (R06514, EC 5.1.3.13). Catalysed by dTDP-4-dehydrorhamnose 3,5-epimerase: rmlC (KS4_26120).
(4) dTDP-4-dehydro-beta-L-rhamnose => dTDP-L-rhamnose. Reaction R02777. No gene is listed for this step.
